Phosphatidylethanolamine biosynthesis in Vitrella brassicaformis

Class: Phospholipid metabolism. Proteins placed by automatic annotation (unreviewed entries).

Other members. Genes: Vbra_14738 (A0A0G4F811), Vbra_16672 (A0A0G4G1G8)
